Organism: Thermosulfurimonas marina. Proteins placed by automatic annotation (unreviewed entries).

Member. Genes: hypF (FVE67_04880, A0A6H1WSP4)
  C-terminal L-cysteinyl-[HypE protein] + carbamoyl phosphate + ATP + H2O = C-terminal S-carboxamide-L-cysteinyl-[HypE protein] + AMP + phosphate + diphosphate + H(+) [RHEA:55636]

Pathway: [NiFe] hydrogenase maturation (protein modification) in Thermosulfurimonas marina.
